7,8-dihydroneopterin triphosphate biosynthesis in Ornithinimicrobium humiphilum

Class: Cofactor biosynthesis. Proteins placed by automatic annotation (unreviewed entries).

Sub-pathway: 7,8-dihydroneopterin triphosphate from GTP
Step 1 of 1: GTP cyclohydrolase I (EC 3.5.4.16). Genes: folE (FB476_0103, A0A543KJM6), folE (FB476_0406, A0A543KKG8)
  GTP + H2O = 7,8-dihydroneopterin 3'-triphosphate + formate + H(+) [RHEA:17473]
